A KEGG organism pathway
Organism: Thermococcus celer (Prokaryotes > Archaea > Methanobacteriota > Thermococcus)
The steps and any description are KEGG's general ones. This genome's genes are matched to them by orthology.
Only part of this genome's gene assignments is listed here.

Reaction sequence 1 (genes listed for only part of it)
Step 1: Propanoyl-CoA => (S)-Methylmalonyl-CoA. Reaction R01859.
Step 2: (S)-Methylmalonyl-CoA <=> (R)-Methylmalonyl-CoA. (R)-Methylmalonyl-CoA <=> (S)-Methylmalonyl-CoA (R02765, EC 5.1.99.1). Catalysed by methylmalonyl-CoA/ethylmalonyl-CoA epimerase: A3L02_05115.
Step 3: (R)-Methylmalonyl-CoA <=> Succinyl-CoA (R00833, EC 5.4.99.2). Catalysed by methylmalonyl-CoA mutase, N-terminal domain: A3L02_08660; methylmalonyl-CoA mutase, C-terminal domain: A3L02_05125.

Further reactions
Propanoate <=> Propanoyl-CoA. ATP + Propanoate + CoA <=> ADP + Orthophosphate + Propanoyl-CoA (R00920, EC 6.2.1.13). Catalysed by acetate---CoA ligase (ADP-forming) subunit alpha: A3L02_03660, A3L02_04620, A3L02_07300, A3L02_08600; acetate---CoA ligase (ADP-forming) subunit beta: A3L02_00230, A3L02_03665.
Propanoyl-CoA => 2-Oxobutanoate. 2 Oxidized ferredoxin + 2-Oxobutanoate + CoA <=> 2 Reduced ferredoxin + Propanoyl-CoA + CO2 + 2 H+ (R01199, EC 1.2.7.1). Catalysed by pyruvate ferredoxin oxidoreductase alpha subunit: porA (A3L02_06790); pyruvate ferredoxin oxidoreductase beta subunit: A3L02_06785; pyruvate ferredoxin oxidoreductase delta subunit: porD (A3L02_06795); 2-oxoisovalerate/pyruvate ferredoxin oxidoreductase gamma subunit: A3L02_06815.
beta-Alanine <=> 3-Oxopropanoate. beta-Alanine + 2-Oxoglutarate <=> 3-Oxopropanoate + L-Glutamate (R00908, EC 2.6.1.19). Catalysed by 4-aminobutyrate aminotransferase: A3L02_02645, A3L02_06955, A3L02_07860.

This pathway is Propanoate metabolism - Thermococcus celer.
KEGG pathway tce00640
Class: Metabolism > Carbohydrate metabolism
